DTDP-L-rhamnose biosynthesis in Mucilaginibacter arboris

Class: Carbohydrate biosynthesis. Proteins placed by automatic annotation (unreviewed entries).

Member: dTDP-4-dehydrorhamnose 3,5-epimerase (EC 5.1.3.13). Genes: rfbC (GO621_06265, A0A7K1SUY6)
  dTDP-4-dehydro-6-deoxy-alpha-D-glucose = dTDP-4-dehydro-beta-L-rhamnose [RHEA:16969]
Member: dTDP-4-dehydrorhamnose reductase (EC 1.1.1.133). Genes: rfbD (GO621_02110, A0A7K1SSN6), GO621_05545 (A0A7K1SVC6), GO621_11950 (A0A7K1SY46), GO621_12960 (A0A7K1SYQ5)
  dTDP-beta-L-rhamnose + NADP(+) = dTDP-4-dehydro-beta-L-rhamnose + NADPH + H(+) [RHEA:21796]
